# Penicillin and cephalosporin biosynthesis - Nocardioides coralli
KEGG pathway ncq00311
Organism: Nocardioides coralli (Prokaryotes > Bacteria > Actinomycetota > Nocardioides)
Genes are placed on KEGG's reference pathway by orthology. The organism may not use every step.
Class: Metabolism > Biosynthesis of other secondary metabolites

Penicillins (Penams) and cephalosporins (cephems) are beta-lactam antibiotics containing 6-aminopenicillanate (6-APA) and 7-aminocephalosporanate (7-ACA) nuclei, respectively. 6-APA and 7-ACA are key intermediates for a variety of semisynthetic penicillin and cephalosporin derivatives. Penicillins are produced only by fungi, while cephalosporins (including cephamycins) are produced by fungi and bacteria. Both antibiotics are synthesized from L-2-aminoadipate, L-cysteine and L-valine through a common pathway. It starts with the condensation of these three amino acids by the non-ribosomal peptide synthetase to form the tripeptide delta-(L-2-aminoadipyl)-L-cysteinyl-D-valine (ACV). The linear ACV tripeptide is then converted to bicyclic isopenicillin N by isopenicillin N synthase, in which the beta-lactam ring is formed. Isopenicillin N is the branch point of penicillin and cephalosporin pathways.

Reactions:
- Cephalosporin C => (7R)-7-(5-Carboxy-5-oxopentanoyl)aminocephalosporinate. Cephalosporin C + H2O + Oxygen <=> (7R)-7-(5-Carboxy-5-oxopentanoyl)aminocephalosporinate + Ammonia + Hydrogen peroxide (R07400, EC 1.4.3.3). Catalysed by D-amino-acid oxidase: K6T13_05895.
- Penicillin => 6-Aminopenicillanate. Penicillin + H2O <=> Carboxylate + 6-Aminopenicillanate (R02170, EC 3.5.1.11). Catalysed by penicillin G amidase: K6T13_02505.
